Organism: Chenopodium quinoa
Source: MapMan bin assignment (MapMan store resource 546)

Genes assigned to this bin (4):
aur62012664-ra, aur62021990-ra, aur62033577-ra, aur62041422-ra

MapMan bin: RNA processing > RNA modification > mRNA polyadenylation > Cleavage Factor II (CF-IIm) complex > component Pcf11
Identifier: 16.2.2.5.2
Parent bin: RNA processing > RNA modification > mRNA polyadenylation > Cleavage Factor II (CF-IIm) complex
